Autophagy - yeast - Eremothecium gossypii
KEGG pathway ago04138
Organism: Eremothecium gossypii (Eukaryotes > Fungi > Ascomycetes > Saccharomycetes)
Derived from the reference map by orthology, which does not show that the pathway is active here.
Class: Cellular Processes > Transport and catabolism

Autophagy is a non-selective and bulk intracellular degradation system of eukaryotic cells and is highly conserved from yeast to human. In this process, the double-membrane vesicle, known as autophagosome, is formed and sequesters organelles or portions of cytosol. The autophagosome is subsequently fused with the vacuole for breakdown by resident hydrolases, and the resulting metabolites are delivered for reuse. In yeast, nutrient withdrawal is the primary stimulus that induces autophagy. Autophagy plays a central role in normal development and cell homeostasis of yeast.

[Interactions and regulation (reference wiring, genes placed by orthology)]
  Key: -> activation, -| inhibition, => induced expression, =| repressed expression, --- binding, -+- dissociation, ..> indirect effect, -/- lost interaction, ... state change.
  AGOS_ADL262W [KRAS] -> AGOS_AFL090W [PKA]/AGOS_AEL115C [PKA]
  AGOS_AFL090W [PKA]/AGOS_AEL115C [PKA] -| AGOS_ACL054W [ULK2]; AGOS_AEL277C [ATG13] (phosphorylation, indirect effect)
  AGOS_AEL277C [ATG13] -> AGOS_ADR071W [ATG9]; AGOS_ACL054W [ULK2]; the complex of AGOS_AER106C [ATG17] + AGOS_AER409C [ATG31] + AGOS_AAL098W [ATG29]
  AGOS_ACL054W [ULK2] -> AGOS_ADR071W [ATG9]; AGOS_ABL208W [ATG2] (phosphorylation)
  AGOS_ACL054W [ULK2] -> AGOS_ADL381W [ATG14]
  AGOS_ABL208W [ATG2] -> AGOS_ADR071W [ATG9]; AGOS_AAL119W [WIPI1_2]/AGOS_ABR189W [WIPI1_2]
  AGOS_ADR071W [ATG9] --- AGOS_AER116C [ATG23]; AGOS_AEL138C [ATG27]; AGOS_ADL307W [ATG11]
  AGOS_ADR071W [ATG9] -> AGOS_AAL119W [WIPI1_2]/AGOS_ABR189W [WIPI1_2]
  AGOS_AER116C [ATG23] --- AGOS_AEL138C [ATG27]
  AGOS_ADL381W [ATG14] --- AGOS_ADR074C [ATG38]; AGOS_ACR154W [BECN]
  AGOS_ACR154W [BECN] --- AGOS_AGL113C [PIK3C3]
  AGOS_AGL113C [PIK3C3] -> 1-Phosphatidyl-D-myo-inositol (phosphorylation)
  AGOS_ADR074C [ATG38] --- AGOS_ACR154W [BECN]; AGOS_AGL113C [PIK3C3]
  the complex of AGOS_AER106C [ATG17] + AGOS_AER409C [ATG31] + AGOS_AAL098W [ATG29] -> AGOS_ADR071W [ATG9]
  AGOS_ADR331C [RAPTOR] --- AGOS_AFR420W [MTOR]
  AGOS_AAL009C [MLST8] --- AGOS_AFR420W [MTOR]
  the complex of AGOS_ACL054W [ULK2] + AGOS_AEL230W [SNF1] + AGOS_ACL053C [SAK1] + AGOS_ABR088C [ELM1] -> AGOS_AEL230W [SNF1] (phosphorylation)
  AGOS_AEL230W [SNF1] -> AGOS_ACL054W [ULK2] (indirect effect)
  AGOS_ADR316W [ACTR2] group (AGOS_ADR316W [ACTR2], AGOS_AFR419C [ACTR3], AGOS_ADL061W [ARPC5], AGOS_ACL092C [ARPC4], AGOS_AFR584C [ARPC3], AGOS_AFL022W [ARPC1A_B], AGOS_AGL221W [ARPC2]) -> AGOS_ADL307W [ATG11]
  AGOS_ABR145C [SPT]/AGOS_AGR127C [SPT] -| the complex of AGOS_ADR331C [RAPTOR] + AGOS_AFR420W [MTOR] + AGOS_AAL009C [MLST8]
  the complex of AGOS_ADR331C [RAPTOR] + AGOS_AFR420W [MTOR] + AGOS_AAL009C [MLST8] -> AGOS_ADL389W [SCH9] (phosphorylation)
  the complex of AGOS_ADR331C [RAPTOR] + AGOS_AFR420W [MTOR] + AGOS_AAL009C [MLST8] -| AGOS_AEL277C [ATG13] (phosphorylation)
  AGOS_ADL389W [SCH9] -| AGOS_AER232C [MAPK7]; AGOS_ACR218W [RIM15]
  AGOS_AER232C [MAPK7] -| AGOS_AFL090W [PKA]/AGOS_AEL115C [PKA] (phosphorylation)
  AGOS_ACR218W [RIM15] -> AGOS_ABR089C [MSN2_4]
  AGOS_ACR218W [RIM15] -| AGOS_AGL099C [UME6] (phosphorylation)
  AGOS_AGL099C [UME6] =| AGOS_AER396W [GABARAP]
  the complex of AGOS_AAL083W [EIF2AK4] + AGOS_AGR320W [EIF2S1] + AGOS_ADR331C [RAPTOR] + AGOS_AFR420W [MTOR] + AGOS_AAL009C [MLST8] -| AGOS_AAL083W [EIF2AK4] (phosphorylation)
  AGOS_AAL083W [EIF2AK4] -> AGOS_AGR320W [EIF2S1] (phosphorylation)
  AGOS_AGR320W [EIF2S1] -> AGOS_ADL012C [GCN4]
  the complex of AGOS_ABR072W [IGBP1] + AGOS_ADR331C [RAPTOR] + AGOS_AFR420W [MTOR] + AGOS_AAL009C [MLST8] + AGOS_ADR099C [PPP2C] -> AGOS_ABR072W [IGBP1] (phosphorylation)
  AGOS_ABR072W [IGBP1] -> AGOS_ADR099C [PPP2C]
  AGOS_ADR099C [PPP2C] -| AGOS_ACL054W [ULK2] (dephosphorylation, indirect effect)
  AGOS_ACR174C [TIPRL] -| AGOS_ABR072W [IGBP1]
  the complex of AGOS_ACL054W [ULK2] + AGOS_AGL242C [PHO85] + AGOS_AAL032W [PCL5] -| AGOS_ADL012C [GCN4] (phosphorylation)
  AGOS_AGL144C [IPMK] -| 1-Phosphatidyl-1D-myo-inositol 3-phosphate (indirect effect)
  1-Phosphatidyl-1D-myo-inositol 3-phosphate -> AGOS_AAL119W [WIPI1_2]/AGOS_ABR189W [WIPI1_2]
  AGOS_ADL316C [PIK3R4] -> AGOS_AGL113C [PIK3C3]
  AGOS_ABR152C [MTMR6_7_8] -> 1-Phosphatidyl-1D-myo-inositol 3-phosphate (dephosphorylation)
  AGOS_AAR184W [IP6K] -| 1-Phosphatidyl-1D-myo-inositol 3-phosphate (indirect effect)
  AGOS_AER298C [ATG7] -> AGOS_AAR160W [ATG12]; AGOS_AER396W [GABARAP]
  AGOS_ACL066C [ATG10] -> AGOS_AAR160W [ATG12]
  AGOS_ACR131C [ATG5] --- AGOS_AAR160W [ATG12]
  AGOS_AFL186W [ATG16] --- the complex of AGOS_ACR131C [ATG5] + AGOS_AAR160W [ATG12]
  the complex of AGOS_AAR160W [ATG12] + AGOS_ACR131C [ATG5] + AGOS_AFL186W [ATG16] -> AGOS_AER396W [GABARAP] (indirect effect)
  the complex of AGOS_AAR160W [ATG12] + AGOS_ACR131C [ATG5] + AGOS_AFL186W [ATG16] -> AGOS_AFL178W [ATG3]
  AGOS_AFL178W [ATG3] -> AGOS_AER396W [GABARAP]
  AGOS_ABL191W [ATG4] -> AGOS_AER396W [GABARAP]
  AGOS_ABL191W [ATG4] -| the complex of Phosphatidylethanolamine + AGOS_AER396W [GABARAP]

[Genes]
  AGOS_ADL262W: ADL262Wp [K07827]
  AGOS_AFL090W: AFL090Wp [K04345; EC 2.7.11.11]
  AGOS_AEL115C: AEL115Cp [K04345; EC 2.7.11.11]
  AGOS_ABR088C: ABR088Cp [K16314; EC 2.7.11.1]
  AGOS_ACL053C: ACL053Cp [K21157; EC 2.7.11.1]
  AGOS_AEL230W: AEL230Wp [K12761; EC 2.7.11.1]
  AGOS_ACL054W: ACL054Wp [K08269; EC 2.7.11.1]
  AGOS_AEL277C: AEL277Cp [K08331]
  AGOS_AER106C: AER106Cp [K08329]
  AGOS_AER409C: AER409Cp [K21144]
  AGOS_AAL098W: AAL098Wp [K21143]
  AGOS_ADR071W: ADR071Wp [K17907]
  AGOS_ABL208W: ABL208Wp [K17906]
  AGOS_AAL119W: AAL119Wp [K17908]
  AGOS_ABR189W: ABR189Wp [K17908]
  AGOS_AER116C: AER116Cp [K17909]
  AGOS_AEL138C: AEL138Cp [K21141]
  AGOS_ADL307W: ADL307Wp [K08330]
  AGOS_ADR316W: ADR316Wp [K17260]
  AGOS_AFR419C: AFR419Cp [K18584]
  AGOS_AFL022W: AFL022Wp [K05757]
  AGOS_AGL221W: AGL221Wp [K05758]
  AGOS_AFR584C: AFR584Cp [K05756]
  AGOS_ACL092C: ACL092Cp [K05755]
  AGOS_ADL061W: ADL061Wp [K05754]
  AGOS_ADL389W: ADL389Wp [K19800; EC 2.7.11.1]
  AGOS_AER232C: AER232Cp [K04464; EC 2.7.11.24]
  AGOS_ABR145C: ABR145Cp [K00654; EC 2.3.1.50]
  AGOS_AGR127C: AGR127Cp [K00654; EC 2.3.1.50]
  AGOS_ADR331C: ADR331Cp [K07204]
  AGOS_AFR420W: AFR420Wp [K07203; EC 2.7.11.1]
  AGOS_AAL009C: AAL009Cp [K08266]
  AGOS_ABR072W: ABR072Wp [K17606]
  AGOS_ADR099C: ADR099Cp [K04382; EC 3.1.3.16]
  AGOS_ACR174C: ACR174Cp [K17607]
  AGOS_ACR218W: ACR218Wp [K12767; EC 2.7.11.36]
  AGOS_ABR089C: ABR089Cp [K09468]
  AGOS_AAL083W: AAL083Wp [K16196; EC 2.7.11.1]
  AGOS_AGR320W: AGR320Wp [K03237]
  AGOS_ADL012C: ADL012Cp [K09464]
  AGOS_AGL242C: AGL242Cp [K06655; EC 2.7.11.22]
  AGOS_AAL032W: AAL032Wp [K21197]
  AGOS_AGL099C: AGL099Cp [K09243]
  AGOS_AER396W: AER396Wp [K08341]
  AGOS_ACR154W: ACR154Wp [K08334]
  AGOS_ADL381W: ADL381Wp [K08335]
  AGOS_ADR074C: ADR074Cp [K21145]
  AGOS_ADL316C: ADL316Cp [K08333; EC 2.7.11.1]
  AGOS_AGL113C: AGL113Cp [K00914; EC 2.7.1.137]
  AGOS_AGL144C: AGL144Cp [K00915; EC 2.7.1.140, 2.7.1.151]
  AGOS_AAR184W: AAR184Wp [K07756; EC 2.7.4.21]
  AGOS_ABR152C: ABR152Cp [K18083; EC 3.1.3.64, 3.1.3.95]
  AGOS_AAR160W: AAR160Wp [K08336]
  AGOS_AER298C: AER298Cp [K08337]
  AGOS_ACL066C: ACL066Cp [K08338]
  AGOS_ACR131C: ACR131Cp [K08339]
  AGOS_AFL186W: AFL186Wp [K08340]
  AGOS_AFL178W: AFL178Wp [K08343]
  AGOS_ABL191W: ABL191Wp [K08342; EC 3.4.22.-]
  AGOS_AFL232W: AFL232Wp [K21155]
  AGOS_AER438C: AER438Cp [K08502]
  AGOS_AFL168W: AFL168Wp [K08493]
  AGOS_AER109W: AER109Wp [K08516]
  AGOS_AER169C: AER169Cp [K06027; EC 3.6.4.6]
  AGOS_ABR155C: ABR155Cp [K15296]
  AGOS_ACR003C: ACR003Cp [K07897; EC 3.6.5.2]
  AGOS_AAR175C: AAR175Cp [K20195]
  AGOS_AAR040C: AAR040Cp [K21156]
  AGOS_ABL012C: ABL012Cp [K20179]
  AGOS_AGL252W: AGL252Wp [K20180]
  AGOS_AGL156W: AGL156Wp [K20181]
  AGOS_AER064C: AER064Cp [K20182]
  AGOS_AFR341C: AFR341Cp [K20177]
  AGOS_AFR002C: AFR002Cp [K20178]
  AGOS_AER080W: AER080Wp [K20183]
  AGOS_AGR149W: AGR149Wp [K20184]
  AGOS_AFL053W: AFL053Wp [K12479]
  AGOS_ACR144W: ACR144Wp [K01381; EC 3.4.23.25]
  AGOS_ACR143W: ACR143Wp [K01381; EC 3.4.23.25]
  AGOS_AGR407C: AGR407Cp [K01381; EC 3.4.23.25]
  AGOS_ACR012C: ACR012Cp [K01336; EC 3.4.21.48, 3.4.21.-]
  AGOS_AAR046C: AAR046Cp [K17900; EC 3.1.1.3]
  AGOS_AFR714W: AFR714Wp [K06902]
  AGOS_AER380C: AER380Cp [K14209]
  AGOS_ACR051C: ACR051Cp [K14209]
